Alpha-ribazole biosynthesis in Yoonia vestfoldensis SKA53

Class: Nucleoside biosynthesis. Proteins placed by automatic annotation (unreviewed entries).

Sub-pathway: alpha-ribazole from 5,6-dimethylbenzimidazole
Step 1 of 2: nicotinate-nucleotide--dimethylbenzimidazole phosphoribosyltransferase (EC 2.4.2.21). Genes: cobT (SKA53_07431, A3V6Q2)
  5,6-dimethylbenzimidazole + nicotinate beta-D-ribonucleotide = alpha-ribazole 5'-phosphate + nicotinate + H(+) [RHEA:11196]
